Pathway: Carbon fixation pathways in prokaryotes - Streptococcus gwangjuensis
KEGG pathway sgw00720
Organism: Streptococcus gwangjuensis (Prokaryotes > Bacteria > Bacilli > Streptococcus)
Projected from a reference pathway through KEGG orthologs, so not all of it need apply to this organism.
Class: Metabolism > Energy metabolism

[Phosphate acetyltransferase-acetate kinase pathway, acetyl-CoA => acetate (module M00579, complete in this genome)]
Step 1: Acetyl-CoA <=> Acetyl phosphate. Acetyl-CoA + Orthophosphate <=> CoA + Acetyl phosphate (R00230, EC 2.3.1.8). Catalysed by phosphate acetyltransferase: pta (D7D53_03870).
Step 2: Acetyl phosphate <=> Acetate. ATP + Acetate <=> ADP + Acetyl phosphate (R00315, EC 2.7.2.1). Catalysed by acetate kinase: D7D53_08300.

[Further reactions]
  Acetyl-CoA => Malonyl-CoA. ATP + Acetyl-CoA + HCO3- <=> ADP + Orthophosphate + Malonyl-CoA (R00742, EC 6.4.1.2). Catalysed by acetyl-CoA carboxylase, biotin carboxylase subunit: accC (D7D53_00900); acetyl-CoA carboxylase carboxyl transferase subunit alpha: D7D53_00910; acetyl-CoA carboxylase carboxyl transferase subunit beta: D7D53_00905; acetyl-CoA carboxylase biotin carboxyl carrier protein: D7D53_00890.
  Phosphoenolpyruvate => Oxaloacetate. Orthophosphate + Oxaloacetate <=> H2O + Phosphoenolpyruvate + CO2 (R00345, EC 4.1.1.31). Catalysed by phosphoenolpyruvate carboxylase: D7D53_03420.
  Formate + Tetrahydrofolate => 10-Formyltetrahydrofolate. Tetrahydrofolate + Formate + ATP <=> ADP + Orthophosphate + 10-Formyltetrahydrofolate (R00943, EC 6.3.4.3). Catalysed by formate--tetrahydrofolate ligase: D7D53_03805.
  10-Formyltetrahydrofolate => 5,10-Methenyltetrahydrofolate. 5,10-Methenyltetrahydrofolate + H2O <=> 10-Formyltetrahydrofolate + H+ (R01655, EC 3.5.4.9). Catalysed by methylenetetrahydrofolate dehydrogenase (NADP+) / methenyltetrahydrofolate cyclohydrolase: D7D53_05825.
  5,10-Methenyltetrahydrofolate => 5,10-Methylenetetrahydrofolate. 5,10-Methylenetetrahydrofolate + NADP+ <=> 5,10-Methenyltetrahydrofolate + NADPH (R01220, EC 1.5.1.5). Catalysed by methylenetetrahydrofolate dehydrogenase (NADP+) / methenyltetrahydrofolate cyclohydrolase: D7D53_05825.
  5,10-Methylenetetrahydrofolate => 5-Methyltetrahydrofolate. 5-Methyltetrahydrofolate + NAD+ <=> 5,10-Methylenetetrahydrofolate + NADH + H+ (R07168, EC 1.5.1.54). Catalysed by methylenetetrahydrofolate reductase (NADH): metF (D7D53_01160).

[Modules complete in this genome]
  Phosphate acetyltransferase-acetate kinase pathway, acetyl-CoA => acetate (M00579)
